Organism: Sus scrofa

Receptors in cell-cell communication lists:
- CD44: listed by ConnectomeDB2025; inferred from the human pair; PMID 1730778
- DDR1: listed by ConnectomeDB2025; inferred from the human pair; PMID 16440311, 9659899, 9659900
- DDR2: listed by ConnectomeDB2025; inferred from the human pair; PMID 12611880, 9659899, 9659900
- GP6: listed by ConnectomeDB2025; inferred from the human pair; PMID 10961879
- ITGA1: listed by ConnectomeDB2025; inferred from the human pair; PMID 16043429
- ITGA11: listed by ConnectomeDB2025; inferred from the human pair; PMID 10464311
- ITGA2: listed by ConnectomeDB2025; inferred from the human pair; PMID 16043429, 33026975, 7688313
- ITGAV: listed by ConnectomeDB2025; inferred from the human pair; PMID 1693626
- ITGB1 (Integrin beta-1): listed by ConnectomeDB2025; inferred from the human pair; PMID 10464311, 31987794
- LOC100515837: listed by ConnectomeDB2025; inferred from the human pair; PMID 16754721
- OSCAR: listed by ConnectomeDB2025; inferred from the human pair; PMID 21841309

Ligand: COL1A1